One subsystem of Gut microbiome atlas model msp_0400, a genome-scale metabolic model of unclassified Ruminococcaceae (metagenomic species pangenome msp_0400): 8 reactions.
The model file names no subsystems; reactions are grouped by the subsystem or pathway that their identifiers have in BiGG, VMH, KEGG or MetaCyc, so a group may be only a fragment of its pathway.

1. L-Tryotophan indole-lyase (deaminating), EC 4.1.99.1
   H2O + L-Tryptophan -> NH3 + Pyruvate + indol  (cytosol)

2. N-Formylanthranilate amidohydrolase, EC 3.5.1.9
   H2O + Formylanthranilate <-> Formate + H+ + Anthranilate  (cytosol)

3. N-Formyl-L-kynurenine amidohydrolase, EC 3.5.1.9
   H2O + N-Formylkynurenine <-> Formate + H+ + L-Kynurenine  (cytosol)

4. Aryl-formylamine amidohydrolase, EC 3.5.1.9
   H2O + 5-Hydroxy-N-formylkynurenine <-> Formate + H+ + 5-Hydroxykynurenine  (cytosol)

5. L-Kynurenine:2-oxoglutarate aminotransferase, EC 2.6.1.7
   2-Oxoglutarate + L-Kynurenine <-> L-Glutamate + 4-(2-Aminophenyl)-2,4-dioxobutanoate  (cytosol)

6. 3-Hydroxy-L-kynurenine:2-oxoglutarate aminotransferase, EC 2.6.1.7
   2-Oxoglutarate + 3-Hydroxy-L-kynurenine <-> L-Glutamate + 4-(2-Amino-3-hydroxyphenyl)-2,4-dioxobutanoate  (cytosol)

7. 3-Indoleacetonitrile aminohydrolase, EC 3.5.5.1
   2 H2O + 3-Indoleacetonitrile <-> NH3 + Indoleacetate  (cytosol)

8. Indole-3-acetamide amidohydrolase, EC 3.5.1.4
   H2O + Indole-3-acetamide -> NH3 + Indoleacetate  (cytosol)

Subsystem: Tryptophan metabolism